# Protein biosynthesis > ribosome biogenesis > large ribosomal subunit (LSU) > LSU proteome > component RPL27

Organism: Lupinus albus
Source: MapMan bin assignment (PLAZA 5.0)

Genes assigned to this bin (3):
- Lalb_Chr15g0083821
- Lalb_Chr18g0052161
- Lalb_Chr20g0114271

Identifier: 17.1.2.1.27
Parent bin: Protein biosynthesis > ribosome biogenesis > large ribosomal subunit (LSU) > LSU proteome
